L-lysine biosynthesis via AAA pathway in Tabrizicola piscis

Class: Amino-acid biosynthesis. Proteins placed by automatic annotation (unreviewed entries).

Sub-pathway: L-lysine from L-alpha-aminoadipate (fungal route)
Step 3 of 3: saccharopine dehydrogenase (NAD(+), L-lysine-forming) (EC 1.5.1.7). Genes: EI545_09415 (A0A3S8U678)
  L-saccharopine + NAD(+) + H2O = L-lysine + 2-oxoglutarate + NADH + H(+) [RHEA:12440]
